Organism: Rhizopogon vinicolor AM-OR11-026. Proteins placed by automatic annotation (unreviewed entries).

Sub-pathway: lanosterol from farnesyl diphosphate
Step 1 of 3: squalene synthase (EC 2.5.1.21). Genes: K503DRAFT_718469 (A0A1B7N057)
  2 (2E,6E)-farnesyl diphosphate + NADH + H(+) = squalene + 2 diphosphate + NAD(+) [RHEA:32299]
  2 (2E,6E)-farnesyl diphosphate + NADPH + H(+) = squalene + 2 diphosphate + NADP(+) [RHEA:32295]
Step 2 of 3: squalene monooxygenase (EC 1.14.14.17). Genes: K503DRAFT_725249 (A0A1B7MMR2), K503DRAFT_803203 (A0A1B7MQR9)
  squalene + reduced [NADPH--hemoprotein reductase] + O2 = (S)-2,3-epoxysqualene + oxidized [NADPH--hemoprotein reductase] + H2O + H(+) [RHEA:25282]

Pathway: lanosterol biosynthesis (terpene metabolism) in Rhizopogon vinicolor AM-OR11-026.
